Transport, Outer Membrane Porin in Pseudodesulfovibrio piezophilus C1TLV30 type strain C1TLV30
Subsystem of EMBL GEMs Pseudodesulfovibrio piezophilus C1TLV30 type strain C1TLV30, a genome-scale metabolic model of Pseudodesulfovibrio piezophilus C1TLV30 type strain C1TLV30. It holds 55 reactions and 4 genes.
The model file names no subsystems; reactions are grouped by the subsystem or pathway that their identifiers have in BiGG, VMH, KEGG or MetaCyc, so a group may be only a fragment of its pathway.

- L-alanine-D-glutamate-meso-2,6-diaminoheptanedioate-D-alanine [extracellular space] <=> L-alanine-D-glutamate-meso-2,6-diaminoheptanedioate-D-alanine [periplasm]. LalaDgluMdapDala (pentapeptide) transport via diffusion (extracellular to periplasm), no gene assigned.
- Acetate [extracellular space] <=> Acetate [periplasm]. Acetate transport via diffusion (extracellular to periplasm), encoded by WP_015413557.1.
- Adenine [extracellular space] <=> Adenine [periplasm]. Adenine transport via diffusion (extracellular to periplasm), no gene assigned.
- Arsenite [extracellular space] <=> Arsenite [periplasm]. Arsenite transport via diffusion (extracellular to periplasm), no gene assigned.
- Butyrate (n-C4:0) [extracellular space] <=> Butyrate (n-C4:0) [periplasm]. Butyrate transport via diffusion (extracellular to periplasm), encoded by WP_015413557.1.
- Calcium [extracellular space] <=> Calcium [periplasm]. Calcium (Ca+2) transport via diffusion (extracellular to periplasm) (EC 3.6.3.8), encoded by WP_015413557.1.
- Cadmium [extracellular space] <=> Cadmium [periplasm]. Cadmium (Cd+2) transport via diffusion (extracellular to periplasm), encoded by WP_015413557.1.
- N,N'-diacetylchitobiose [extracellular space] <=> N,N'-diacetylchitobiose [periplasm]. Chitobiose transport via diffusion (extracellular to periplasm), no gene assigned.
- Citrate [extracellular space] <=> Citrate [periplasm]. Citrate transport via diffusion (extracellular to periplasm), no gene assigned.
- Chloride [extracellular space] <=> Chloride [periplasm]. Chloride (Cl-1) transport via diffusion (extracellular to periplasm), encoded by WP_015413557.1.
- CO2 [extracellular space] <=> CO2 [periplasm]. CO2 transport via diffusion (extracellular to periplasm), encoded by WP_015413557.1.
- Co2+ [extracellular space] <=> Co2+ [periplasm]. Cobalt (Co+2) transport via diffusion (extracellular to periplasm), encoded by WP_015413557.1.
- Cu2+ [extracellular space] <=> Cu2+ [periplasm]. Copper (Cu+2) transport via diffusion (extracellular to periplasm), encoded by WP_015413557.1.
- D-Alanine [extracellular space] <=> D-Alanine [periplasm]. D-Alanine transport via diffusion (extracellular to periplasm), no gene assigned.
- D Arabinose [extracellular space] <=> D Arabinose [periplasm]. D-arabinose transport via diffusion (extracellular to periplasm), encoded by WP_015414972.1.
- Decanoate (n-C10:0) [extracellular space] <=> Decanoate (n-C10:0) [periplasm]. Decanoate transport via diffusion (extracellular to periplasm), no gene assigned.
- Ethanol [extracellular space] <=> Ethanol [periplasm]. Ethanol transport via diffusion (extracellular to periplasm), encoded by WP_015413557.1.
- Fe2+ [extracellular space] <=> Fe2+ [periplasm]. Iron (II) transport via diffusion (extracellular to periplasm), encoded by WP_015413557.1.
- Fe3+ [extracellular space] <=> Fe3+ [periplasm]. Iron (III) transport via diffusion (extracellular to periplasm), encoded by WP_015413557.1.
- Formate [extracellular space] <=> Formate [periplasm]. Formate transport via diffusion (extracellular to periplasm), encoded by WP_015413557.1.
- D-Galactose [extracellular space] <=> D-Galactose [periplasm]. D-galactose transport via diffusion (extracellular to periplasm), no gene assigned.
- D-Glucuronate [extracellular space] <=> D-Glucuronate [periplasm]. D-glucuronat transport via diffusion (extracellular to periplasm), encoded by WP_015413557.1.
- Glycerol [extracellular space] <=> Glycerol [periplasm]. Glycerol transport via diffusion (extracellular to periplasm), encoded by WP_015413557.1.
- H2O [extracellular space] <=> H2O [periplasm]. H2O transport via diffusion (extracellular to periplasm), encoded by WP_015413557.1 or WP_015414929.1 or WP_015416622.1 (can also be spontaneous).
- Hydrogen sulfide [extracellular space] <=> Hydrogen sulfide [periplasm]. H2s transport via diffusion (extracellular to periplasm), no gene assigned.
- H2 [extracellular space] <=> H2 [periplasm]. Hydrogen transport via diffusion (extracellular to periplasm), encoded by WP_015413557.1.
- L-Histidine [extracellular space] <=> L-Histidine [periplasm]. L-histidine transport via diffusion (extracellular to periplasm), no gene assigned.
- H+ [extracellular space] <=> H+ [periplasm]. Proton transport via diffusion (extracellular to periplasm), encoded by WP_015413557.1.
- Hypoxanthine [extracellular space] <=> Hypoxanthine [periplasm]. Hypoxanthine transport via diffusion (extracellular to periplasm), encoded by WP_015413557.1.
- L-Isoleucine [extracellular space] <=> L-Isoleucine [periplasm]. L-isoleucine transport via diffusion (extracellular to periplasm), encoded by WP_015413557.1.
- Potassium [extracellular space] <=> Potassium [periplasm]. Potassium transport via diffusion (extracellular to periplasm), encoded by WP_015413557.1.
- L-Leucine [extracellular space] <=> L-Leucine [periplasm]. L-leucine transport via diffusion (extracellular to periplasm), encoded by WP_015413557.1.
- L-Lysine [extracellular space] <=> L-Lysine [periplasm]. L-lysine transport via diffusion (extracellular to periplasm), encoded by WP_015413557.1.
- Methanol [extracellular space] <=> Methanol [periplasm]. Methanol transport via diffusion (extracellular to periplasm), encoded by WP_015413557.1.
- Magnesium [extracellular space] <=> Magnesium [periplasm]. Magnesium (Mg+2) transport via diffusion (extracellular to periplasm), encoded by WP_015413557.1.
- Mn2+ [extracellular space] <=> Mn2+ [periplasm]. Manganese (Mn+2) transport via diffusion (extracellular to periplasm), encoded by WP_015413557.1.
- Sodium [extracellular space] <=> Sodium [periplasm]. Sodium transport via diffusion (extracellular to periplasm), encoded by WP_015413557.1.
- Ammonium [extracellular space] <=> Ammonium [periplasm]. Ammonia transport via diffusion (extracellular to periplasm), encoded by WP_015413557.1 (can also be spontaneous).
- Nickel [extracellular space] <=> Nickel [periplasm]. Nickel transport via diffusion (extracellular to periplasm), encoded by WP_015413557.1.
- Nitrite [extracellular space] <=> Nitrite [periplasm]. Nitrite transport via diffusion (extracellular to periplasm), encoded by WP_015413557.1.
- Nitrate [extracellular space] <=> Nitrate [periplasm]. Nitrate transport via diffusion (extracellular to periplasm), encoded by WP_015413557.1.
- Octanoate (n-C8:0) [extracellular space] <=> Octanoate (n-C8:0) [periplasm]. Octanoate transport via diffusion (extracellular to periplasm), no gene assigned.
- L-Phenylalanine [extracellular space] <=> L-Phenylalanine [periplasm]. L-phenylalanine transport via diffusion (extracellular to periplasm), no gene assigned.
- Phosphate [extracellular space] <=> Phosphate [periplasm]. Phosphate transport via diffusion (extracellular to periplasm), encoded by WP_015413557.1.
- Propionate (n-C3:0) [extracellular space] <=> Propionate (n-C3:0) [periplasm]. Propionate transport via diffusion, encoded by WP_015413557.1.
- L-Proline [extracellular space] <=> L-Proline [periplasm]. L-proline transport via diffusion (extracellular to periplasm), no gene assigned.
- Putrescine [extracellular space] <=> Putrescine [periplasm]. Putrescine transport via diffusion (extracellular to periplasm), no gene assigned.
- Pyruvate [extracellular space] <=> Pyruvate [periplasm]. Pyruvate transport via diffusion (extracellular to periplasm), encoded by WP_015413557.1.
- Sulfite [extracellular space] <=> Sulfite [periplasm]. Sulfite transport via diffusion (extracellular to periplasm), encoded by WP_015413557.1.
- Sulfate [extracellular space] <=> Sulfate [periplasm]. Sulfate transport via diffusion (extracellular to periplasm), encoded by WP_015413557.1.
- L-tartrate [extracellular space] <=> L-tartrate [periplasm]. Tartrate transport via diffusion (extracellular to periplasm), no gene assigned.
- L-Threonine [extracellular space] <=> L-Threonine [periplasm]. L-threonine transport via diffusion (extracellular to periplasm), no gene assigned.
- Thiosulfate [extracellular space] <=> Thiosulfate [periplasm]. Thiosulfate transport via diffusion (extracellular to periplasm), encoded by WP_015413557.1.
- L-Valine [extracellular space] <=> L-Valine [periplasm]. L-valine transport via diffusion (extracellular to periplasm), encoded by WP_015413557.1.
- Zinc [extracellular space] <=> Zinc [periplasm]. Zinc (Zn+2) transport via diffusion (extracellular to periplasm), encoded by WP_015413557.1.

Genes: WP_015413557.1, WP_015414972.1, WP_015414929.1, WP_015416622.1